Glutathione metabolism - Enterocloster clostridioformis
KEGG pathway eclf00480
Organism: Enterocloster clostridioformis (Prokaryotes > Bacteria > Clostridia > Enterocloster)
The steps and any description are KEGG's general ones. This genome's genes are matched to them by orthology.
Only part of this genome's gene assignments is listed here.
Class: Metabolism > Metabolism of other amino acids

Reactions:
  NADP+ => NADPH. beta-D-Glucose 6-phosphate + NADP+ <=> D-Glucono-1,5-lactone 6-phosphate + NADPH + H+ (R02736, EC 1.1.1.363, 1.1.1.49). Catalysed by glucose-6-phosphate 1-dehydrogenase: zwf (QMP25_26615).
